RNA biosynthesis > DNA-binding transcriptional regulation > helix-turn-helix DNA-binding domain > HOMEO domain > HD-ZIP IV-type transcription factor
Solanum tuberosum, MapMan bin assignment (Mercator4 v7, UniTato)

Identifier: 14.5.3.1.3
Parent bin: RNA biosynthesis > DNA-binding transcriptional regulation > helix-turn-helix DNA-binding domain > HOMEO domain

Genes assigned to this bin (48):
PGSC0003DMG400012999, Soltu.DM.01G032350, Soltu.DM.02G019860, Soltu.DM.03G002870, Soltu.DM.03G017090, Soltu.DM.03G019230, Soltu.DM.03G035320, Soltu.DM.04G012820, Soltu.DM.04G013310, Soltu.DM.04G014090, Soltu.DM.06G007260, Soltu.DM.06G007720, Soltu.DM.06G010980, Soltu.DM.06G011010, Soltu.DM.06G011020, Soltu.DM.06G011030, Soltu.DM.06G011040, Soltu.DM.06G011050, Soltu.DM.06G011060, Soltu.DM.06G011070, Soltu.DM.06G011520, Soltu.DM.06G011530, Soltu.DM.06G013100, Soltu.DM.06G013130, Soltu.DM.06G013140,
Soltu.DM.06G027560, Soltu.DM.07G011140, Soltu.DM.07G012640, Soltu.DM.07G012670, Soltu.DM.07G012680, Soltu.DM.08G022140, Soltu.DM.09G017610, Soltu.DM.09G020850, Soltu.DM.09G020860, Soltu.DM.09G020870, Soltu.DM.10G000400, Soltu.DM.10G001570, Soltu.DM.10G001580, Soltu.DM.10G007130, Soltu.DM.10G007140, Soltu.DM.10G007150, Soltu.DM.10G007390, Soltu.DM.10G007420, Soltu.DM.10G007450, Soltu.DM.10G008700, Soltu.DM.11G001040, Soltu.DM.12G023220, Sotub06g011510
